Organism: Homo sapiens
Evidence: text mining, prediction, high-throughput screens or automatic expansion of pathway diagrams; not curated as such by hand

Text-mined or predicted regulation:
1. CCNT2 (Cyclin-T2) acts on [this gene product] [REACH; PMID 32903585]
2. MAPK10 (Mitogen-activated protein kinase 10) acts on [this gene product] [NetworKIN; PMID 17570479]
3. MYC (Myc proto-oncogene protein) represses transcription of [this gene product] [ExTRI, GEREDB; PMID 12101422, 1850105, 19723804, 7970710]
4. MYF6 (Myogenic factor 6) induces transcription of [this gene product] [ExTRI, GEREDB; PMID 12500905, 20978076, 2560751, 7852366]
5. MEF2A (Myocyte-specific enhancer factor 2A) induces transcription of [this gene product] [ExTRI, GEREDB; PMID 11948187, 16318624, 17377068]
6. RBPJ (Recombining binding protein suppressor of hairless) represses transcription of [this gene product] [ExTRI, GEREDB, TFactS, DoRothEA confidence D; PMID 10066785, 10079231, 12050162]
7. FOS (Protein c-Fos) represses transcription of [this gene product] [ExTRI, GEREDB, PAZAR, DoRothEA confidence D; PMID 1313772, 8120060]
8. MSX2 (Homeobox protein MSX-2) represses transcription of [this gene product] [GEREDB; PMID 8668339, 9209384]
9. PPARG (Peroxisome proliferator-activated receptor gamma) represses transcription of [this gene product] [GEREDB; PMID 11477074, 16838108]
10. BARX2 (Homeobox protein BarH-like 2) induces transcription of [this gene product] [GEREDB; PMID 19269978]
11. BHLHE40 (Class E basic helix-loop-helix protein 40) induces transcription of [this gene product] [ExTRI; PMID 19522704]
12. BHLHE41 (Class E basic helix-loop-helix protein 41) induces transcription of [this gene product] [ExTRI; PMID 12657651]
13. BMAL1 (Basic helix-loop-helix ARNT-like protein 1) induces transcription of [this gene product] [ExTRI; PMID 20956306]
14. CLOCK (Circadian locomoter output cycles protein kaput) induces transcription of [this gene product] [ExTRI; PMID 20956306]
15. DDIT3 (DNA damage-inducible transcript 3 protein) induces transcription of [this gene product] [ExTRI; PMID 22242125]
16. DDIT3 (DDIT3 upstream open reading frame protein) induces transcription of [this gene product] [ExTRI; PMID 22242125]
17. E2F4 (Transcription factor E2F4) regulates transcription of [this gene product] [HTRIdb, PAZAR, DoRothEA confidence D; PMID 17531812]
18. FOXC2 (Forkhead box protein C2) induces transcription of [this gene product] [ExTRI; PMID 17506979]
19. HOXA11 (Homeobox protein Hox-A11) represses transcription of [this gene product] [GEREDB; PMID 14706073]
20. MKX (Homeobox protein Mohawk) induces transcription of [this gene product] [ExTRI; PMID 24814716]
21. NCOR1 (Nuclear receptor corepressor 1) induces transcription of [this gene product] [ExTRI; PMID 10406466]
22. PPARD (Peroxisome proliferator-activated receptor delta) represses transcription of [this gene product] [GEREDB; PMID 12878168]
23. RELA (Transcription factor p65) induces transcription of [this gene product] [ExTRI; PMID 21127072]
24. SIM2 (Single-minded homolog 2) induces transcription of [this gene product] [ExTRI; PMID 22513369]
25. SIX1 (Homeobox protein SIX1) induces transcription of [this gene product] [ExTRI; PMID 23840772]
26. SIX4 (Homeobox protein SIX4) induces transcription of [this gene product] [GEREDB; PMID 15788460]
27. SMARCE1 (SWI/SNF-related matrix-associated actin-dependent regulator of chromatin subfamily E member 1) induces transcription of [this gene product] [ExTRI; PMID 21543328]
28. SPI1 (Transcription factor PU.1) induces transcription of [this gene product] [ExTRI; PMID 24482229]
29. SSRP1 (FACT complex subunit SSRP1) induces transcription of [this gene product] [ExTRI; PMID 9588207]
30. TBP (TATA-box-binding protein) induces transcription of [this gene product] [ExTRI; PMID 21357673]
31. TFAP2A (Transcription factor AP-2-alpha) induces transcription of [this gene product] [ExTRI; PMID 8120060]
32. TSHZ3 (Teashirt homolog 3) induces transcription of [this gene product] [ExTRI; PMID 21543328]
33. YBX1 (Y-box-binding protein 1) induces transcription of [this gene product] [ExTRI; PMID 20004191]
34. ZFHX3 (Zinc finger homeobox protein 3) represses transcription of [this gene product] [GEREDB; PMID 11312261]
35. ZNF32 (Zinc finger protein 32) represses transcription of [this gene product] [GEREDB; PMID 20235149]
36. Transcription factors without a cited paper, each regulates transcription of [this gene product]: CTCF, EGR1, STAT1, TFAP2C [PAZAR, DoRothEA confidence D]; NFKB1 [RegNetwork, TRED, DoRothEA confidence D]
37. Phosphorylation at Ser5 by MAPK10 [KEA; PMID 17570479]
38. Phosphorylation at Ser37 by CDK9 [REACH; PMID 32903585]; CCNT2 [REACH; PMID 32903585]
39. Phosphorylation at Tyr156 by MAP2K1 [RLIMS-P, Sparser; PMID 21454680]
40. Phosphorylation at Ser200 by PRKCA [KEA; PMID 17570479]

Target: MYOD1
Identifier: P15172
Protein name: Myoblast determination protein 1